Pathway: Amino sugar and nucleotide sugar metabolism - Ahaetulla prasina (Asian vine snake)
KEGG pathway apri00520
Organism: Ahaetulla prasina (Asian vine snake) (Eukaryotes > Animals > Reptiles > Squamata)
Projected from a reference pathway through KEGG orthologs, so not all of it need apply to this organism.
Class: Metabolism > Carbohydrate metabolism

## UDP-GlcNAc biosynthesis, eukaryotes, Fru-6P => UDP-GlcNAc (module M00892, complete in this genome)
(1) D-Fructose 6-phosphate => D-Glucosamine 6-phosphate. L-Glutamine + D-Fructose 6-phosphate <=> L-Glutamate + D-Glucosamine 6-phosphate (R00768, EC 2.6.1.16). Catalysed by glutamine---fructose-6-phosphate transaminase (isomerizing): GFPT2 (131191525), GFPT1 (131204093).
(2) D-Glucosamine 6-phosphate => N-Acetyl-D-glucosamine 6-phosphate. Acetyl-CoA + D-Glucosamine 6-phosphate <=> CoA + N-Acetyl-D-glucosamine 6-phosphate (R02058, EC 2.3.1.4). Catalysed by glucosamine-phosphate N-acetyltransferase: GNPNAT1 (131188091).
(3) N-Acetyl-D-glucosamine 6-phosphate <=> N-Acetyl-alpha-D-glucosamine 1-phosphate (R08193, EC 5.4.2.3). Catalysed by phosphoacetylglucosamine mutase: PGM3 (131194609).
(4) N-Acetyl-alpha-D-glucosamine 1-phosphate => UDP-N-acetyl-alpha-D-glucosamine. UTP + N-Acetyl-alpha-D-glucosamine 1-phosphate <=> Diphosphate + UDP-N-acetyl-alpha-D-glucosamine (R00416, EC 2.7.7.23). Catalysed by UDP-N-acetylglucosamine/UDP-N-acetylgalactosamine diphosphorylase: UAP1L1 (131186019), UAP1 (131193883).

## GDP-Man biosynthesis, Man => GDP-Man (module M01015, complete in this genome)
(1) D-Mannose => D-Mannose 6-phosphate. ATP + D-Mannose <=> ADP + D-Mannose 6-phosphate (R01326, EC 2.7.1.1). Catalysed by hexokinase: HK3 (131190511), 131204054, HK1 (131200382), 131200385.
(2) D-Mannose 6-phosphate <=> D-Mannose 1-phosphate (R01818, EC 5.4.2.8). Catalysed by phosphomannomutase: PMM1 (131202268), PMM2 (131185363).
(3) D-Mannose 1-phosphate <=> GDP-mannose. GTP + D-Mannose 1-phosphate <=> Diphosphate + GDP-mannose (R00885, EC 2.7.7.13). Catalysed by mannose-1-phosphate guanylyltransferase: GMPPB (131193012).

## UDP-Gal biosynthesis, Gal => UDP-Gal (module M00554, complete in this genome)
(1) alpha-D-Galactose => alpha-D-Galactose 1-phosphate. ATP + alpha-D-Galactose <=> ADP + alpha-D-Galactose 1-phosphate (R01092, EC 2.7.1.6). Catalysed by galactokinase: GALK1 (131189935).
(2) alpha-D-Galactose 1-phosphate <=> UDP-alpha-D-galactose. UDP-glucose + alpha-D-Galactose 1-phosphate <=> D-Glucose 1-phosphate + UDP-alpha-D-galactose (R00955, EC 2.7.7.12). Catalysed by UDPglucose--hexose-1-phosphate uridylyltransferase: GALT (131192870).

## GDP-L-Fuc biosynthesis, L-Fuc => GDP-L-Fuc (module M01001, complete in this genome)
(1) L-Fucose => L-Fucose 1-phosphate. ATP + L-Fucose <=> ADP + L-Fucose 1-phosphate (R03161, EC 2.7.1.52). Catalysed by fucokinase: FCSK (131184041).
(2) L-Fucose 1-phosphate <=> GDP-L-fucose. GTP + L-Fucose 1-phosphate <=> Diphosphate + GDP-L-fucose (R01951, EC 2.7.7.30). Catalysed by fucose-1-phosphate guanylyltransferase: FPGT (131194877).

## UDP-Glc biosynthesis, Glc => UDP-Glc (module M00549, partly present)
(1) alpha-D-Glucose => alpha-D-Glucose 6-phosphate. ATP + alpha-D-Glucose <=> ADP + alpha-D-Glucose 6-phosphate (R01786, EC 2.7.1.1, 2.7.1.2). Catalysed by hexokinase: HK3, 131204054, HK1, 131200385; glucokinase: GCK (131203815).
(2) alpha-D-Glucose 6-phosphate <=> D-Glucose 1-phosphate. D-Glucose 1-phosphate <=> alpha-D-Glucose 6-phosphate (R00959, EC 5.4.2.2). Catalysed by phosphoglucomutase: PGM1 (131196130); phosphoglucomutase / phosphopentomutase: PGM2 (131203554).
(3) D-Glucose 1-phosphate <=> UDP-glucose. Reaction R00289. No gene is listed for this step.

## UDP-Xyl/L-Ara biosynthesis, UDP-Glc => UDP-Xyl => UDP-L-Ala (module M00997, partly present)
(1) UDP-glucose => UDP-glucuronate. UDP-glucose + H2O + 2 NAD+ <=> UDP-glucuronate + 2 NADH + 2 H+ (R00286, EC 1.1.1.22). Catalysed by UDPglucose 6-dehydrogenase: UGDH (131203560).
(2) UDP-glucuronate => UDP-D-xylose. UDP-glucuronate <=> UDP-D-xylose + CO2 (R01384, EC 4.1.1.35). Catalysed by UDP-glucuronate decarboxylase: UXS1 (131200158).
(3) UDP-D-xylose <=> UDP-L-arabinose. Reaction R01473. No gene is listed for this step.

## Further reactions
* N-Acetyl-alpha-D-galactosamine 1-phosphate <=> UDP-N-acetyl-D-galactosamine. UTP + N-Acetyl-alpha-D-galactosamine 1-phosphate <=> Diphosphate + UDP-N-acetyl-D-galactosamine (R10183, EC 2.7.7.83). Catalysed by UDP-N-acetylglucosamine/UDP-N-acetylgalactosamine diphosphorylase: UAP1L1, UAP1.
* N-Acetyl-D-glucosamine => N-Acetyl-D-glucosamine 6-phosphate. ATP + N-Acetyl-D-glucosamine <=> ADP + N-Acetyl-D-glucosamine 6-phosphate (R01201, EC 2.7.1.59). Catalysed by N-acetylglucosamine kinase: NAGK (131202899).
* D-Fructose 6-phosphate <=> D-Mannose 6-phosphate. D-Mannose 6-phosphate <=> D-Fructose 6-phosphate (R00772, EC 5.3.1.8). Catalysed by mannose-6-phosphate isomerase: MPI (131184678).
* UDP-glucose <=> UDP-alpha-D-galactose (R00291, EC 5.1.3.2). Catalysed by UDP-glucose 4-epimerase: GALE (131204314).
* D-Glucosamine 6-phosphate => D-Fructose 6-phosphate. D-Glucosamine 6-phosphate + H2O <=> D-Fructose 6-phosphate + Ammonia (R00765, EC 3.5.99.6). Catalysed by glucosamine-6-phosphate deaminase: GNPDA1 (131191085), GNPDA2 (131202960).
* N-Acetyl-D-glucosamine <=> N-Acetyl-D-mannosamine (R01207, EC 5.1.3.8). Catalysed by N-acylglucosamine 2-epimerase: RENBP (131192864).
* N-Acetyl-D-mannosamine => N-Acetyl-D-mannosamine 6-phosphate. ATP + N-Acetyl-D-mannosamine <=> ADP + N-Acetyl-D-mannosamine 6-phosphate (R02705, EC 2.7.1.60). Catalysed by bifunctional UDP-N-acetylglucosamine 2-epimerase / N-acetylmannosamine kinase: GNE (131189786).
* N-Acetyl-D-glucosamine 6-phosphate => D-Glucosamine 6-phosphate. N-Acetyl-D-glucosamine 6-phosphate + H2O <=> D-Glucosamine 6-phosphate + Acetate (R02059, EC 3.5.1.25). Catalysed by N-acetylglucosamine-6-phosphate deacetylase: AMDHD2 (131185359).
* D-Glucosamine => D-Glucosamine 6-phosphate. ATP + D-Glucosamine <=> ADP + D-Glucosamine 6-phosphate (R01961, EC 2.7.1.1). Catalysed by hexokinase: HK3, 131204054, HK1, 131200385.
* Chitobiose => N-Acetyl-D-glucosamine. Chitobiose + H2O <=> 2 N-Acetyl-D-glucosamine (R00022, EC 3.2.1.52). Catalysed by hexosaminidase: HEXA (131184637), HEXB (131191246).
* alpha-D-Glucose 6-phosphate <=> beta-D-Fructose 6-phosphate (R02740, EC 5.3.1.9). Catalysed by glucose-6-phosphate isomerase: GPI (131184107).
* alpha-D-Glucose 6-phosphate <=> D-Fructose 6-phosphate (R13199, EC 5.3.1.9). Catalysed by glucose-6-phosphate isomerase: GPI.
* GDP-L-fucose <=> GDP-4-dehydro-6-deoxy-D-mannose. GDP-L-fucose + NADP+ <=> GDP-4-dehydro-6-deoxy-D-mannose + NADPH + H+ (R05692, EC 1.1.1.271). Catalysed by GDP-L-fucose synthase: GFUS (131193934).
* D-Fructose => D-Fructose 6-phosphate. ATP + D-Fructose <=> ADP + D-Fructose 6-phosphate (R00760, EC 2.7.1.1). Catalysed by hexokinase: HK3, 131204054, HK1, 131200385.
* N-Acetyl-D-galactosamine => N-Acetyl-alpha-D-galactosamine 1-phosphate. N-Acetyl-D-galactosamine + ATP <=> N-Acetyl-alpha-D-galactosamine 1-phosphate + ADP (R08967, EC 2.7.1.157). Catalysed by N-acetylgalactosamine kinase: GALK2 (131184799).

## Other genes on the map
* NANS (131193653): sialic acid synthase [K05304; EC 2.5.1.56, 2.5.1.57, 2.5.1.132]
* NANP (131188822): N-acylneuraminate-9-phosphatase [K01097; EC 3.1.3.29]
* NPL (131195947): N-acetylneuraminate lyase isoform X1 [K01639; EC 4.1.3.3]
* CMAS (131202241): N-acylneuraminate cytidylyltransferase isoform X1 [K21749; EC 2.7.7.43, 2.7.7.92]
* CYB5R5 (131195460): NADH-cytochrome b5 reductase-like isoform X1 [K00326; EC 1.6.2.2]
* 131202149: NADH-cytochrome b5 reductase 3 isoform X1 [K00326; EC 1.6.2.2]
* 131186651: NADH-cytochrome b5 reductase 2-like isoform X1 [K00326; EC 1.6.2.2]
* 131194558: cytochrome b5 reductase 4 isoform X1 [K00326; EC 1.6.2.2]
* GMDS (131194294): GDP-mannose 4,6 dehydratase isoform X1 [K01711; EC 4.2.1.47]

## Compounds on the reference map, across all species
UDP-glucose; D-Glucose; UDP-N-acetyl-alpha-D-glucosamine; UDP-alpha-D-galactose; D-Fructose 6-phosphate; D-Fructose; GDP-mannose; D-Glucose 1-phosphate; CMP-N-acetylneuraminate; N-Acetyl-D-glucosamine; D-Mannose; UDP-glucuronate; D-Xylose; UDP-D-xylose; D-Glucuronate; UDP-N-acetyl-D-galactosamine; D-Arabinose; L-Arabinose; alpha-D-Glucose; N-Acetylneuraminate; D-Mannose 6-phosphate; GDP-L-fucose; D-Glucosamine; D-Galacturonate; D-Glucosamine 6-phosphate; N-Acetyl-D-glucosamine 6-phosphate; GDP-glucose; alpha-D-Galactose 1-phosphate; Chitin; ADP-glucose; CDP-glucose; UDP-D-galacturonate; D-Mannose 1-phosphate; N-Acetyl-D-mannosamine; alpha-D-Glucose 6-phosphate; Pectin; Chitosan; UDP-L-arabinose; GDP-D-mannuronate; alpha-D-Galactose; Ferricytochrome b5; Ferrocytochrome b5; L-Fucose; UDP-N-acetylmuramate; N-Acetyl-D-galactosamine; UDP-N-acetyl-D-mannosamine; CDP-4-dehydro-6-deoxy-D-glucose; GDP-4-dehydro-6-deoxy-D-mannose; UDP-apiose; Chitobiose; CDP-abequose; UDP-L-rhamnose; GDP-L-galactose; 1,4-beta-D-Xylan; Arabinan; N-Acetylmuramate; GDP-6-deoxy-D-talose; L-Fucose 1-phosphate; GDP-6-deoxy-D-mannose; N-Glycoloyl-neuraminate; CDP-3,6-dideoxy-D-glucose; CDP-3,6-dideoxy-D-mannose; CMP-N-glycoloylneuraminate; UDP-alpha-D-galactofuranose; beta-L-Arabinose 1-phosphate; 1-Phospho-alpha-D-galacturonate; UDP-4-dehydro-6-deoxy-D-glucose; N-Acetyl-D-mannosamine 6-phosphate; CDP-4-dehydro-3,6-dideoxy-D-glucose; N-Acetyl-alpha-D-glucosamine 1-phosphate; UDP-N-acetyl-2-amino-2-deoxy-D-glucuronate; UDP-2-acetamido-4-dehydro-2,6-dideoxyglucose; UDP-2-acetamido-4-amino-2,4,6-trideoxy-alpha-D-glucose; UDP-N-acetyl-3-(1-carboxyvinyl)-D-glucosamine; D-Glucuronate 1-phosphate; D-Glucosaminide; alpha-D-Glucosamine 1-phosphate; UDP-N-acetyl-D-mannosaminouronate; N-Acetylneuraminate 9-phosphate; D-Galactosamine 6-phosphate; UDP-6-sulfoquinovose; UDP-N-acetyl-D-galactosaminuronic acid; GDP-L-gulose; UDP-L-Ara4N; UDP-L-Ara4FN; UDP-L-Ara4O; Undecaprenyl phosphate alpha-L-Ara4FN; Undecaprenyl phosphate alpha-L-Ara4N; alpha-D-Arabinopyranose 1-phosphate; N-Acetylmuramic acid 6-phosphate; GDP-D-arabinopyranose; CDP-4-dehydro-3,6-dideoxy-D-glucose epimer; CDP-ascarylose; UDP-4-keto-rhamnose; N-Acetyl-alpha-D-galactosamine 1-phosphate; UDP-L-arabinofuranose; UDP-2,3-diacetamido-2,3-dideoxy-alpha-D-glucuronate; UDP-2,3-diacetamido-2,3-dideoxy-alpha-D-mannuronate; 1,6-Anhydro-N-acetyl-beta-muramate; UDP-2-acetamido-2,6-dideoxy-beta-L-arabino-hexos-4-ulose; UDP-4-amino-4,6-dideoxy-N-acetyl-beta-L-altrosamine; UDP-2,4-bis(acetamido)-2,4,6-trideoxy-beta-L-altropyranose; 2,4-Bis(acetamido)-2,4,6-trideoxy-beta-L-altropyranose; Pseudaminic acid; CMP-pseudaminic acid; UDP-N,N'-diacetylbacillosamine; UDP-2-acetamido-3-amino-2,3-dideoxy-alpha-D-glucuronate; UDP-2-acetamido-2-deoxy-alpha-D-ribo-hex-3-uluronate; N,N'-Diacetyllegionaminate; CMP-N,N'-diacetyllegionaminate; 2,4-Diacetamido-2,4,6-trideoxy-D-mannopyranose; GDP-4-amino-4,6-dideoxy-alpha-D-mannose; GDP-4-acetamido-4,6-dideoxy-alpha-D-mannose; 3-Deoxy-D-glycero-D-galacto-non-2-ulopyranosonate; N-Acetylmuramic acid alpha-1-phosphate; 3-Deoxy-D-glycero-D-galacto-non-2-ulopyranosonate 9-phosphate; CMP-3-deoxy-D-glycero-D-galacto-non-2-ulopyranosonate; alpha-D-Galactosamine 1-phosphate

## Modules complete in this genome
* UDP-Gal biosynthesis, Gal => UDP-Gal (M00554)
* UDP-GlcNAc biosynthesis, eukaryotes, Fru-6P => UDP-GlcNAc (M00892)
* UDP-GlcNAc biosynthesis, GlcNAc => UDP-GlcNAc (M01003)
* GDP-Man biosynthesis, Man => GDP-Man (M01015)
* GDP-L-Fuc biosynthesis, L-Fuc => GDP-L-Fuc (M01001)
* GDP-Man biosynthesis, Fru-6P => GDP-Man (M01000)

## Related pathways
* Glycolysis / Gluconeogenesis; Pentose and glucuronate interconversions; Fructose and mannose metabolism; Galactose metabolism; Ascorbate and aldarate metabolism; Starch and sucrose metabolism; N-Glycan biosynthesis; Neomycin, kanamycin and gentamicin biosynthesis
